Organism: Polyangium spumosum. Proteins placed by automatic annotation (unreviewed entries).

Sub-pathway: dUMP from dCTP (dUTP route)
Step 2 of 2: dUTP diphosphatase (EC 3.6.1.23). Genes: dut (GF068_29445, A0A6N7PUV1)
  dUTP + H2O = dUMP + diphosphate + H(+) [RHEA:10248]

Pathway: dUMP biosynthesis (pyrimidine metabolism) in Polyangium spumosum.
